L-leucine biosynthesis in Methylobacter tundripaludum SV96

Class: Amino-acid biosynthesis. Proteins placed by automatic annotation (unreviewed entries).

Sub-pathway: L-leucine from 3-methyl-2-oxobutanoate
Step 1 of 4: 2-isopropylmalate synthase (EC 2.3.3.13). Genes: leuA (Mettu_0033, G3ISR5)
  3-methyl-2-oxobutanoate + acetyl-CoA + H2O = (2S)-2-isopropylmalate + CoA + H(+) [RHEA:21524]
Step 2 of 4: 3-isopropylmalate dehydratase (EC 4.2.1.33). Genes: leuC (Mettu_3265, G3IYW6), leuD (Mettu_3266, G3IYW7)
  (2R,3S)-3-isopropylmalate = (2S)-2-isopropylmalate [RHEA:32287]
Step 3 of 4: 3-isopropylmalate dehydrogenase (EC 1.1.1.85). Genes: Mettu_3986 (G3J0W3)
  (2R,3S)-3-isopropylmalate + NAD(+) = 4-methyl-2-oxopentanoate + CO2 + NADH [RHEA:32271]
Step 4 of 4: branched-chain-amino-acid transaminase (EC 2.6.1.42). Genes: ilvE (Mettu_1908, G3IWD5)
  L-isoleucine + 2-oxoglutarate = (S)-3-methyl-2-oxopentanoate + L-glutamate [RHEA:24801]
  L-valine + 2-oxoglutarate = 3-methyl-2-oxobutanoate + L-glutamate [RHEA:24813]
  L-leucine + 2-oxoglutarate = 4-methyl-2-oxopentanoate + L-glutamate [RHEA:18321]

Not placed at a step:
Other members. Genes: Mettu_3267 (G3IYW8)
